Folate biosynthesis - Fructilactobacillus carniphilus
KEGG pathway fcp00790
Organism: Fructilactobacillus carniphilus (Prokaryotes > Bacteria > Bacilli > Fructilactobacillus)
The steps and any description are KEGG's general ones. This genome's genes are matched to them by orthology.
Only part of this genome's gene assignments is listed here.
Class: Metabolism > Metabolism of cofactors and vitamins

[Reactions]
* GTP => 2,5-Diamino-6-(5-phospho-D-ribosylamino)pyrimidin-4(3H)-one. GTP + 4 H2O <=> Formate + 2,5-Diamino-6-(5-phospho-D-ribosylamino)pyrimidin-4(3H)-one + 2 Orthophosphate (R00425, EC 3.5.4.25). Catalysed by 3,4-dihydroxy 2-butanone 4-phosphate synthase / GTP cyclohydrolase II: ribA (M3M37_03700).
